Taurine biosynthesis in Onychostoma macrolepis

Class: Organosulfur biosynthesis. Proteins placed by automatic annotation (unreviewed entries).

Sub-pathway: hypotaurine from L-cysteine
Step 1 of 2: cysteine dioxygenase (EC 1.13.11.20). Genes: G5714_009689 (A0A7J6CSX7)
  L-cysteine + O2 = 3-sulfino-L-alanine + H(+) [RHEA:20441]
